MapMan bin: Coenzyme metabolism > lipoic acid biosynthesis > lipoyltransferase
Species: Erigeron canadensis
Database: MapMan bin assignment (PLAZA 5.0)
Identifier: 7.15.2
Parent bin: Coenzyme metabolism > lipoic acid biosynthesis

Genes assigned to this bin (2):
- ECA233G1816
- ECA232G3633
